IMP biosynthesis via de novo pathway in Sphingobium psychrophilum

Class: Purine metabolism. Proteins placed by automatic annotation (unreviewed entries).

Sub-pathway: IMP from 5-formamido-1-(5-phospho-D-ribosyl)imidazole-4-carboxamide
Step 1 of 1: IMP cyclohydrolase (EC 3.5.4.10); phosphoribosylaminoimidazolecarboxamide formyltransferase (EC 2.1.2.3). Genes: purH (HHL08_10110, A0A7X9WV49)
  IMP + H2O = 5-formamido-1-(5-phospho-D-ribosyl)imidazole-4-carboxamide [RHEA:18445]
  (6R)-10-formyltetrahydrofolate + 5-amino-1-(5-phospho-beta-D-ribosyl)imidazole-4-carboxamide = 5-formamido-1-(5-phospho-D-ribosyl)imidazole-4-carboxamide + (6S)-5,6,7,8-tetrahydrofolate [RHEA:22192]

Sub-pathway: N(1)-(5-phospho-D-ribosyl)glycinamide from 5-phospho-alpha-D-ribose 1-diphosphate
Step 1 of 2: amidophosphoribosyltransferase (EC 2.4.2.14). Genes: purF (HHL08_16275, A0A7X9WXF1)
  5-phospho-beta-D-ribosylamine + L-glutamate + diphosphate = 5-phospho-alpha-D-ribose 1-diphosphate + L-glutamine + H2O [RHEA:14905]
Step 2 of 2: phosphoribosylamine--glycine ligase (EC 6.3.4.13). Genes: purD (HHL08_09800, A0A7X9WV28)
  5-phospho-beta-D-ribosylamine + glycine + ATP = N(1)-(5-phospho-beta-D-ribosyl)glycinamide + ADP + phosphate + H(+) [RHEA:17453]

Sub-pathway: N(2)-formyl-N(1)-(5-phospho-D-ribosyl)glycinamide from N(1)-(5-phospho-D-ribosyl)glycinamide (10-formyl THF route)
Step 1 of 1: phosphoribosylglycinamide formyltransferase 1 (EC 2.1.2.2). Genes: purN (HHL08_06190, A0A7X9WTP0)
  N(1)-(5-phospho-beta-D-ribosyl)glycinamide + (6R)-10-formyltetrahydrofolate = N(2)-formyl-N(1)-(5-phospho-beta-D-ribosyl)glycinamide + (6S)-5,6,7,8-tetrahydrofolate + H(+) [RHEA:15053]

Sub-pathway: 5-amino-1-(5-phospho-D-ribosyl)imidazole from N(2)-formyl-N(1)-(5-phospho-D-ribosyl)glycinamide
Step 1 of 2: phosphoribosylformylglycinamidine synthase (EC 6.3.5.3). Genes: purL (HHL08_08000, A0A7X9WUD0), purS (HHL08_20920, A0A7X9ZU21)
  N(2)-formyl-N(1)-(5-phospho-beta-D-ribosyl)glycinamide + L-glutamine + ATP + H2O = 2-formamido-N(1)-(5-O-phospho-beta-D-ribosyl)acetamidine + L-glutamate + ADP + phosphate + H(+) [RHEA:17129]
Step 1 of 2: phosphoribosylformylglycinamidine synthase (EC 6.3.5.3); glutaminase (EC 3.5.1.2). Genes: purQ (HHL08_20915, A0A7X9ZUD5)
  N(2)-formyl-N(1)-(5-phospho-beta-D-ribosyl)glycinamide + L-glutamine + ATP + H2O = 2-formamido-N(1)-(5-O-phospho-beta-D-ribosyl)acetamidine + L-glutamate + ADP + phosphate + H(+) [RHEA:17129]
  L-glutamine + H2O = L-glutamate + NH4(+) [RHEA:15889]
Step 2 of 2: phosphoribosylformylglycinamidine cyclo-ligase (EC 6.3.3.1). Genes: purM (HHL08_06185, A0A7X9WTR9)
  2-formamido-N(1)-(5-O-phospho-beta-D-ribosyl)acetamidine + ATP = 5-amino-1-(5-phospho-beta-D-ribosyl)imidazole + ADP + phosphate + H(+) [RHEA:23032]

Sub-pathway: 5-amino-1-(5-phospho-D-ribosyl)imidazole-4-carboxylate from 5-amino-1-(5-phospho-D-ribosyl)imidazole (N5-CAIR route)
Step 1 of 2: 5-(carboxyamino)imidazole ribonucleotide synthase (EC 6.3.4.18). Genes: purK (HHL08_07385, A0A7X9WU67)
  5-amino-1-(5-phospho-beta-D-ribosyl)imidazole + hydrogencarbonate + ATP = 5-carboxyamino-1-(5-phospho-D-ribosyl)imidazole + ADP + phosphate + 2 H(+) [RHEA:19317]
Step 2 of 2: 5-(carboxyamino)imidazole ribonucleotide mutase (EC 5.4.99.18). Genes: purE (HHL08_07390, A0A7X9WU60)
  5-carboxyamino-1-(5-phospho-D-ribosyl)imidazole + H(+) = 5-amino-1-(5-phospho-D-ribosyl)imidazole-4-carboxylate [RHEA:13193]

Sub-pathway: 5-amino-1-(5-phospho-D-ribosyl)imidazole-4-carboxamide from 5-amino-1-(5-phospho-D-ribosyl)imidazole-4-carboxylate
Step 1 of 2: phosphoribosylaminoimidazolesuccinocarboxamide synthase (EC 6.3.2.6). Genes: purC (HHL08_20935, A0A7X9ZVF0)
  5-amino-1-(5-phospho-D-ribosyl)imidazole-4-carboxylate + L-aspartate + ATP = (2S)-2-[5-amino-1-(5-phospho-beta-D-ribosyl)imidazole-4-carboxamido]succinate + ADP + phosphate + 2 H(+) [RHEA:22628]
Step 2 of 2: adenylosuccinate lyase (EC 4.3.2.2). Genes: HHL08_06785 (A0A7X9WTX1)
  (2S)-2-[5-amino-1-(5-phospho-beta-D-ribosyl)imidazole-4-carboxamido]succinate = 5-amino-1-(5-phospho-beta-D-ribosyl)imidazole-4-carboxamide + fumarate [RHEA:23920]
  N(6)-(1,2-dicarboxyethyl)-AMP = fumarate + AMP [RHEA:16853]

Sub-pathway: formate from 10-formyl-5,6,7,8-tetrahydrofolate
Step 1 of 1: formyltetrahydrofolate deformylase (EC 3.5.1.10). Genes: purU (HHL08_04470, A0A7X9WT53)
  (6R)-10-formyltetrahydrofolate + H2O = (6S)-5,6,7,8-tetrahydrofolate + formate + H(+) [RHEA:19833]
